Organism: Rattus norvegicus

Inferred computationally, by protein orthology, from the curated human pathway; names of forms and residue numbers follow that pathway's proteins.

Steps in order:

Step 1. Ribosomal scanning
Inputs: ATP + 48S complex
Outputs: 48S complex + ADP + Pi
Location: cytosol
Catalysed by: eIF1, translation initiation factor activity
Positive regulators: ATP
Where:
  48S complex = complex of EIF4H, Ghost homologue of EIF4B, eIF4F, 43S complex, Ghost homologue of mRNA
  eIF4F = complex of eIF4A subunits complex, M0RD03, EIF4E
  eIF4A subunits complex = complex of EIF4A2, EIF4A1
  43S complex = complex of EIF1AX, eIF3 subunits complex, ternary complex, 40S ribosomal complex
  eIF3 subunits complex = complex of EIF3J, EIF3B, EIF3C, EIF3G, EIF3K, EIF3F, EIF3I, EIF3L, EIF3E, EIF3M, EIF3H, EIF3D, EIF3A
  ternary complex = complex of Met-tRNAi, eIF2:GTP
  eIF2:GTP = complex of EIF2S1:EIF2S2:EIF2S3, GTP
  EIF2S1:EIF2S2:EIF2S3 = complex of Q6P685, EIF2S1, EIF2S3
  40S ribosomal complex = complex of RPS19, RPS25, RPS29, RPS9, RPS16, RPSA, A0A8I5ZX29, RPS28, Uba52(77-156), RPS6, RPS14, Homologues of RPS7, Homologues of RPS26, RPS15A, RPS23, RPS4X,RPS4Y1,RPS4Y2, RPS27,RPS27L, RPS24, FAU, RPS2(1-293), Ghost homologue of 18S rRNA, RPS17, RPS18, RPS10, RPS3, RPS21, RPS20, RPS8, RPS11, RPS13, RPS5, RPS3A, RPS15
  Homologues of RPS7 = any of RPS7 (Rps7-ps23), RPS7
  Homologues of RPS26 = any of RPS26 (Rps26l6), RPS26
  RPS4X,RPS4Y1,RPS4Y2 = any of RPS4X, Homologues of RPS4Y1
  Homologues of RPS4Y1 = any of Rps4x-ps13, Rps4x
  RPS27,RPS27L = any of RPS27, RPS27L
References, PMID: 592399, 8943342, 9045610, 7000367, 641056, 10364207
Follows, from another pathway: Formation of translation initiation complexes containing mRNA that does not circularize
Next: step 2

Step 2. Start codon recognition
Inputs: EIF5 + EIF2S1:EIF2S2:EIF2S3 + 48S complex + EIF1AX + eIF1
Outputs: EIF5 + EIF2S1:EIF2S2:EIF2S3 + 48S complex + EIF1AX + eIF1
Location: cytosol
Catalysed by: eIF1, translation initiation factor activity
References, PMID: 9732867

Genes (59): A0A8I5ZX29, Eif1ax, Eif2s1, Eif2s3, Eif3a, Eif3b, Eif3c, Eif3d, Eif3e, Eif3f, Eif3g, Eif3h, Eif3i, Eif3j, Eif3k, Eif3l, Eif3m, Eif4a1, Eif4a2, Eif4e, Eif4h, Eif5, Fau, M0RD03, Q6P685, Rps10, Rps11, Rps13, Rps14, Rps15, Rps15a, Rps16, Rps17, Rps18, Rps19, Rps2, Rps20, Rps21, Rps23, Rps24, Rps25, Rps26, Rps26l6, Rps27, Rps27l, Rps28, Rps29, Rps3, Rps3a, Rps4x, Rps4x-ps13, Rps5, Rps6, Rps7, Rps7-ps23, Rps8, Rps9, Rpsa, Uba52

Name of the pathway: Ribosomal scanning and start codon recognition
Reactome R-RNO-72702

Parent pathway: Cap-dependent Translation Initiation

References, PMID: 592399, 9732867, 7000367, 641056